Organism: Sisymbrium irio
Source: PlantRegMap
Method: promoter motif matches that lie in conserved elements or pass the FunTFBS conservation filter

Targets with a functional binding site (FunTFBS) (75):
676752530, 676776184, 676727164, 676752178, 676719590, 676723672, 676759524, 676737212, 676724498, 676716804, 676730932, 676787102, 676773850, 676765184, 676773080, 676789564, 676754758, 676716950, 676776698, 676784120, 676740284, 676771728, 676731128, 676756394, 676784402,
676790902, 676780930, 676718014, 676726738, 676754760, 676716952, 676732652, 676724500, 676740586, 676721360, 676732576, 676755274, 676729630, 676759322, 676714698, 676724496, 676728954, 676742338, 676784118, 676742414, 676721382, 676734510, 676737590, 676780824, 676771676,
676759522, 676724806, 676754010, 676780024, 676779330, 676789478, 676754278, 676724502, 676751432, 676745186, 676749538, 676730476, 676753854, 676773518, 676762926, 676784162, 676774926, 676789562, 676756786, 676711952, 676753232, 676725360, 676714330, 676751474, 676784370

Targets with a motif in a conserved element (184):
676741732, 676709906, 676749530, 676726080, 676774132, 676789198, 676718258, 676752786, 676737470, 676789522, 676771200, 676794646, 676743656, 676744994, 676731064, 676762480, 676765386, 676793030, 676776096, 676731186, 676782204, 676755760, 676733870, 676784152, 676764964,
676745686, 676722988, 676737544, 676773158, 676733496, 676780176, 676725978, 676727222, 676791060, 676758154, 676775992, 676740566, 676739560, 676733722, 676741412, 676730742, 676725612, 676787796, 676794482, 676736758, 676737892, 676792680, 676717350, 676763924, 676739632,
676750666, 676784642, 676717160, 676746546, 676754312, 676754864, 676721534, 676717364, 676781324, 676721384, 676714498, 676779746, 676708218, 676739468, 676753616, 676717926, 676766214, 676715258, 676725252, 676760758, 676759096, 676749740, 676766286, 676753224, 676734632,
676777466, 676731026, 676733554, 676780828, 676745652, 676726402, 676785218, 676729540, 676744858, 676725934, 676791494, 676753876, 676780742, 676727370, 676777776, 676714908, 676715268, 676768076, 676743568, 676748244, 676736156, 676784448, 676766212, 676710118, 676721582,
676771214, 676709902, 676752304, 676754984, 676741216, 676743158, 676717212, 676753620, 676779150, 676717166, 676709380, 676723162, 676765176, 676769328, 676785522, 676747026, 676731440, 676731024, 676708168, 676722580, 676719466, 676712632, 676740554, 676743438, 676734354,
676771782, 676737478, 676729050, 676787798, 676748528, 676788870, 676762500, 676739466, 676760910, 676779390, 676739494, 676717780, 676713708, 676731770, 676751322, 676738282, 676781390, 676725284, 676780830, 676788400, 676781720, 676780852, 676729130, 676721610, 676727368,
676742832, 676772084, 676754582, 676746012, 676719488, 676719860, 676761282, 676718278, 676745178, 676793018, 676789200, 676771076, 676721176, 676721376, 676793028, 676743254, 676723092, 676747212, 676740610, 676782150, 676787302, 676775924, 676789340, 676710844, 676732732,
676759728, 676709252, 676789962, 676727302, 676757740, 676791472, 676739558, 676784738, 676725684

Regulon: 676780880 targets
